Organism: Alcanivorax borkumensis SK2, genome GCF_000009365.1 (Gammaproteobacteria); 1 of 25 orthologous groups of one pathway present.

- TagJ, Type VI secretion system component TagJ/ImpE (COG4455): ABO_RS04605 (WP_011588174.1, 292 aa)
Not found in this genome: TssA (COG3515), TssB (COG3516), TssC (COG3517), TssD (COG3157), TssE (COG3518), TssF (COG3519), TssG (COG3520), TssI (COG3501), TssJ (COG3521), TssK (COG3522), TssL (COG3455), TssM (COG3523), TssN (COG6047), TssO (COG6048), Fha1 (COG3456), PAAR (COG4104), TagF (COG3913), TagO (COG6040), Tai4 (COG6045), Tsi6 (COG6042), Tsi6 (COG6043), TsiV (COG6046), Tae4 (COG6044), VasL (COG6041)

Pathway or system: Type VI secretion system.
